MapMan bin: Chromatin organisation > DNA methylation > RNA-directed DNA methylation (RdDM) pathway > DNA methylation accessory complex (DDR)
Species: Oryza sativa ssp. japonica
Database: MapMan bin assignment (PLAZA 5.0)
Identifier: 12.5.1.14
Parent bin: Chromatin organisation > DNA methylation > RNA-directed DNA methylation (RdDM) pathway
Child terms with annotated genes: Chromatin organisation > DNA methylation > RNA-directed DNA methylation (RdDM) pathway > DNA methylation accessory complex (DDR) > component DRD1 (4); Chromatin organisation > DNA methylation > RNA-directed DNA methylation (RdDM) pathway > DNA methylation accessory complex (DDR) > component DMS3 (1)

Chromatin organisation > DNA methylation > RNA-directed DNA methylation (RdDM) pathway > DNA methylation accessory complex (DDR) > component DRD1 (4):
- LOC107277180 (protein CHROMATIN REMODELING 35)
- LOC4340671 (protein CHROMATIN REMODELING 35)
- LOC4343066 (protein CHROMATIN REMODELING 35)
- LOC9267584 (protein CHROMATIN REMODELING 35)

Chromatin organisation > DNA methylation > RNA-directed DNA methylation (RdDM) pathway > DNA methylation accessory complex (DDR) > component DMS3 (1):
LOC4327777
